Organism: Agrocybe pediades. Proteins placed by automatic annotation (unreviewed entries).

Member: gluconokinase (EC 2.7.1.12). Genes: D9613_000199 (A0A8H4R396)
  D-gluconate + ATP = 6-phospho-D-gluconate + ADP + H(+) [RHEA:19433]

Pathway: D-gluconate degradation (carbohydrate acid metabolism) in Agrocybe pediades.
